Pathway: Fructose and mannose metabolism - Corynebacterium deserti
KEGG pathway cdx00051
Organism: Corynebacterium deserti (Prokaryotes > Bacteria > Actinomycetota > Corynebacterium)
The steps and any description are KEGG's general ones. This genome's genes are matched to them by orthology.
Class: Metabolism > Carbohydrate metabolism

GDP-Man biosynthesis, Fru-6P => GDP-Man (module M01000, complete in this genome)
Step 1: D-Fructose 6-phosphate <=> D-Mannose 6-phosphate. D-Mannose 6-phosphate <=> D-Fructose 6-phosphate (R00772, EC 5.3.1.8). Catalysed by mannose-6-phosphate isomerase: CDES_03775.
Step 2: D-Mannose 6-phosphate <=> D-Mannose 1-phosphate (R01818, EC 5.4.2.8). Catalysed by phosphomannomutase: CDES_03505, manB (CDES_03765).
Step 3: D-Mannose 1-phosphate => GDP-mannose. GTP + D-Mannose 1-phosphate <=> Diphosphate + GDP-mannose (R00885, EC 2.7.7.13). Catalysed by mannose-1-phosphate guanylyltransferase: CDES_03745.

Further reactions
  D-Fructose 6-phosphate => D-Fructose 1,6-bisphosphate. ATP + D-Fructose 6-phosphate <=> ADP + D-Fructose 1,6-bisphosphate (R00756, EC 2.7.1.11). Catalysed by ATP-dependent phosphofructokinase / diphosphate-dependent phosphofructokinase: pfkA (CDES_06060).
  D-Fructose 1,6-bisphosphate => D-Fructose 6-phosphate. D-Fructose 1,6-bisphosphate + H2O <=> D-Fructose 6-phosphate + Orthophosphate (R00762, EC 3.1.3.11). Catalysed by fructose-1,6-bisphosphatase II: glpX (CDES_04925).
  D-Fructose 6-phosphate <=> D-Fructose 1,6-bisphosphate. Diphosphate + D-Fructose 6-phosphate <=> Orthophosphate + D-Fructose 1,6-bisphosphate (R00764, EC 2.7.1.90). Catalysed by ATP-dependent phosphofructokinase / diphosphate-dependent phosphofructokinase: pfkA.
  D-Fructose 1,6-bisphosphate <=> D-Glyceraldehyde 3-phosphate. D-Fructose 1,6-bisphosphate <=> Glycerone phosphate + D-Glyceraldehyde 3-phosphate (R01068, EC 4.1.2.13). Catalysed by fructose-bisphosphate aldolase, class II: fba (CDES_12445).
  D-Glyceraldehyde 3-phosphate <=> Glycerone phosphate (R01015, EC 5.3.1.1). Catalysed by triosephosphate isomerase (TIM): tpiA (CDES_07920).
  D-Fructose 1-phosphate <=> Glycerone phosphate + D-Glyceraldehyde (R02568, EC 4.1.2.13). Catalysed by fructose-bisphosphate aldolase, class II: fba.
  D-Fructose 1-phosphate => D-Fructose 1,6-bisphosphate. ATP + D-Fructose 1-phosphate <=> ADP + D-Fructose 1,6-bisphosphate (R13203, EC 2.7.1.56). Catalysed by 1-phosphofructokinase: CDES_08640, CDES_08655.
  D-Fructose => D-Fructose 1-phosphate. Protein N(pi)-phospho-L-histidine + D-Fructose <=> Protein histidine + D-Fructose 1-phosphate (R03232, EC 2.7.1.202). Catalysed by fructose PTS system EIIA component: CDES_13555; fructose PTS system EIIB component: CDES_13560; fructose PTS system EIIBC or EIIC component: CDES_08660, CDES_13565.
  D-Allose 6-phosphate <=> D-Allulose 6-phosphate (R09030, EC 5.3.1.6). Catalysed by ribose 5-phosphate isomerase B: rpiB (CDES_11010).
  D-Allulose 6-phosphate <=> D-Fructose 6-phosphate (R09031, EC 5.1.3.-). Catalysed by D-allulose-6-phosphate 3-epimerase: alsE (CDES_13570).
  L-Fuconate => 2-Dehydro-3-deoxy-L-fuconate. L-Fuconate <=> 2-Dehydro-3-deoxy-L-fuconate + H2O (R03688, EC 4.2.1.68). Catalysed by L-fuconate dehydratase: CDES_14275.
  Mannitol <=> D-Fructose. Mannitol + NAD+ <=> D-Fructose + NADH + H+ (R00868, EC 1.1.1.67). Catalysed by mannitol 2-dehydrogenase: CDES_00715.
  Mannitol => D-Mannitol 1-phosphate. Protein N(pi)-phospho-L-histidine + Mannitol <=> Protein histidine + D-Mannitol 1-phosphate (R02704, EC 2.7.1.197). Catalysed by mannitol PTS system EIICBA or EIICB component: CDES_10280.

Modules complete in this genome
  GDP-Man biosynthesis, Fru-6P => GDP-Man (M01000)
